MapMan bin: Protein modification > protein folding and quality control > protein folding catalyst activities > Cyclophilin protein folding catalyst
Species: Chondrus crispus
Database: MapMan bin assignment (Mercator4 X4, Ensembl Plants 39)
Identifier: 18.13.5.1
Parent bin: Protein modification > protein folding and quality control > protein folding catalyst activities

Genes assigned to this bin (13):
- CHC_T00009116001 (Peptidyl-prolyl cis-trans isomerase)
- CHC_T00001971001 (hypothetical protein)
- CHC_T00008420001 (Peptidyl-prolyl cis-trans isomerase)
- CHC_T00009552001 (Peptidyl-prolyl cis-trans isomerase)
- CHC_T00006996001 (hypothetical protein)
- CHC_T00009539001 (Peptidyl-prolyl cis-trans isomerase)
- CHC_T00010100001 (Peptidyl-prolyl cis-trans isomerase)
- CHC_T00008599001 (peptidyl-prolyl cis-trans isomerase)
- CHC_T00006154001 (hypothetical protein)
- CHC_T00008963001 (Peptidyl-prolyl cis-trans isomerase)
- CHC_T00008726001 (Peptidyl-prolyl cis-trans isomerase)
- CHC_T00007912001 (hypothetical protein)
- CHC_T00000384001 (hypothetical protein)
